Organism: Paraurantiacibacter namhicola JCM 16345, genome GCF_001687545.1 (Alphaproteobacteria); 15 of 15 orthologous groups of one pathway present.

- NuoB, NADH:ubiquinone oxidoreductase 20 kD subunit (chain B) or related Fe-S oxidoreductase (COG0377; EC 7.1.1.2): A6F65_RS08910 (WP_067787935.1, 192 aa)
- NuoD, NADH:ubiquinone oxidoreductase 49 kD subunit (chain D) (COG0649; EC 7.1.1.2): A6F65_RS08895 (WP_067787928.1, 405 aa)
- NuoK, NADH:ubiquinone oxidoreductase subunit 11 or 4L (chain K) (COG0713; EC 7.1.1.2): A6F65_RS08840 (WP_067787900.1, 101 aa)
- NuoA, NADH:ubiquinone oxidoreductase subunit 3 (chain A) (COG0838; EC 7.1.1.2): A6F65_RS08915 (WP_067787937.1, 124 aa)
- NuoJ, NADH:ubiquinone oxidoreductase subunit 6 (chain J) (COG0839; EC 7.1.1.2): A6F65_RS08845 (WP_067787909.1, 211 aa)
- NuoC, NADH:ubiquinone oxidoreductase 27 kD subunit (chain C) (COG0852; EC 7.1.1.2): A6F65_RS08905 (WP_067787933.1, 283 aa)
- NuoH, NADH:ubiquinone oxidoreductase subunit 1 (chain H) (COG1005; EC 7.1.1.2): A6F65_RS08855 (WP_067787913.1, 352 aa)
- NuoN, NADH:ubiquinone oxidoreductase subunit 2 (chain N) (COG1007; EC 7.1.1.2): A6F65_RS08825 (WP_067787894.1, 487 aa)
- NuoM, NADH:ubiquinone oxidoreductase subunit 4 (chain M) (COG1008; EC 7.1.1.2): A6F65_RS08830 (WP_067787896.1, 513 aa)
- NuoL, Membrane H+-translocase/NADH:ubiquinone oxidoreductase subunit 5 (chain L)/Multisubunit Na+/H+ antiporter, MnhA subunit (COG1009; EC 7.1.1.2): A6F65_RS08835 (WP_067787897.1, 687 aa)
- NuoG, NADH dehydrogenase/NADH:ubiquinone oxidoreductase 75 kD subunit (chain G) (COG1034; EC 7.1.1.2): A6F65_RS08860 (WP_067787915.1, 662 aa)
- NuoI, Formate hydrogenlyase subunit 6/NADH:ubiquinone oxidoreductase 23 kD subunit (chain I) (COG1143; EC 7.1.1.2): A6F65_RS08850 (WP_067787911.1, 161 aa)
- NuoF, NADH:ubiquinone oxidoreductase, NADH-binding 51 kD subunit (chain F) (COG1894; EC 7.1.1.2): A6F65_RS00500 (WP_067784565.1, 508 aa), A6F65_RS08885 (WP_067787924.1, 430 aa)
- NuoE, NADH:ubiquinone oxidoreductase 24 kD subunit (chain E) (COG1905; EC 7.1.1.2): A6F65_RS00505 (WP_067784568.1, 141 aa), A6F65_RS08890 (WP_067787926.1, 222 aa)
- NDUFA12, NADH:ubiquinone oxidoreductase NDUFA12 subunit (Leigh syndrome) (COG3761): A6F65_RS03825 (WP_067786136.1, 132 aa)

Pathway or system: NADH dehydrogenase.
